Rsbn1
Organism: Mus musculus (translated from human by orthology)
Evidence: text mining, prediction, high-throughput screens or automatic expansion of pathway diagrams; not curated as such by hand
Identifier: Q80T69
Protein name: Lysine-specific demethylase 9

Text-mined or predicted regulation:
E2f4 (Transcription factor E2F4) regulates transcription of Rsbn1 [HTRIdb, PAZAR, DoRothEA confidence D; PMID 17531812]
Hif1a (Hypoxia-inducible factor 1-alpha) regulates transcription of Rsbn1 [HTRIdb, PAZAR, DoRothEA confidence D; PMID 19828020]
Transcription factors without a cited paper, each regulates transcription of Rsbn1: Cebpa, Egr1, Epas1, Ets1, Fos, Foxa1, Foxp1, Gata3, Hnf4a, Mitf, Runx1, Spi1, Stat1, Tfap2c [PAZAR, DoRothEA confidence D]; E2f1, Myc, Six5 [ENCODE-proximal]; Ncoa1, Tfdp1 [ReMap, DoRothEA confidence D]